Organism: Brassica oleracea

Inferred computationally, by protein orthology, from the curated rice pathway; names of forms and residue numbers follow that pathway's proteins.

Steps in order:

Step 1: CDP-DAG synthesis
CTP [cytosol] + PA [cytosol] → CDP-DAG [endoplasmic reticulum membrane] + PPi [cytosol]
Catalyst: Homologues of phosphatidate cytidylyltransferase [endoplasmic reticulum membrane], phosphatidate cytidylyltransferase activity (EC 2.7.7.41)
Where:
  PA = phosphatidate(2-)
  CDP-DAG = CDP-diacylglycerol(2-)
  Homologues of phosphatidate cytidylyltransferase = any of LOC106310053, LOC106312982, LOC106337172
Follows, from another pathway: Synthesis of phosphatidic acid
Next: step 2
Leads on, in another pathway, to: Synthesis of phosphatidylserine

Step 2: CDP-diacylglycerol+glycerol-3-phosphate-->phosphatidylglycerol phosphate+CMP
CDP-DAG [mitochondrial inner membrane] + G3P [mitochondrial matrix] → CMP [mitochondrial matrix] + Phosphatidylglycerol phosphate [mitochondrial inner membrane]
Catalyst: LOC106319050 [mitochondrial inner membrane], CDP-diacylglycerol-glycerol-3-phosphate 3-phosphatidyltransferase activity (EC 2.7.8.5)
Where:
  G3P = sn-glycerol 3-phosphate(2-)
  CMP = cytidine 5'-monophosphate(2-)
Next: step 3

Step 3: phosphatidylglycerol-phosphate+H2O-->phosphatidyl-glycerol+phosphate
H2O [mitochondrial matrix] + Phosphatidylglycerol phosphate [mitochondrial inner membrane] → Pi [mitochondrial matrix] + L-1-phosphatidyl-glycerol [mitochondrial inner membrane]
Catalyst: Phosphatidylglycerophosphatase (LOC106300891) [mitochondrial matrix], phosphatidylglycerophosphatase activity (EC 3.1.3.27)
Where:
  L-1-phosphatidyl-glycerol = an L-1-phosphatidyl-glycerol
Next: step 4

Step 4: phosphatidyl-glycerol+CDP-diacylglycerol-->Cardiolipin+CMP
L-1-phosphatidyl-glycerol [mitochondrial inner membrane] + CDP-DAG [mitochondrial inner membrane] → cardiolipin [mitochondrial inner membrane] + CMP [mitochondrial matrix]
Catalyst: Homologues of cardiolipin synthase [mitochondrial inner membrane], cardiolipin synthase activity (EC 2.7.8)
Where:
  Homologues of cardiolipin synthase = any of LOC106336190, LOC106307280, Bo4g188060, LOC106339495

Members (9): Bo4g188060, LOC106300891, LOC106307280, LOC106310053, LOC106312982, LOC106319050, LOC106336190, LOC106337172, LOC106339495

These steps make up the pathway: Cardiolipin biosynthesis
Plant Reactome R-BOL-1119260; GO: cardiolipin biosynthetic process (GO:0032049)

Parent pathway: Fatty acid and lipid metabolism